Organism: Lupinus angustifolius. Proteins placed by automatic annotation (unreviewed entries).

Sub-pathway: pyridoxal 5'-phosphate from pyridoxamine 5'-phosphate
Step 1 of 1: NAD(P)H-hydrate epimerase (EC 5.1.99.6). Genes: TanjilG_12952 (A0A394DG90)
  (6R)-NADHX = (6S)-NADHX [RHEA:32215]
  (6R)-NADPHX = (6S)-NADPHX [RHEA:32227]
Step 1 of 1: NAD(P)H-hydrate epimerase (EC 5.1.99.6). Genes: TanjilG_12953 (A0A394DG22), TanjilG_12625 (A0A4P1QZK9)
  (6R)-NADPHX = (6S)-NADPHX [RHEA:32227]
  (6R)-NADHX = (6S)-NADHX [RHEA:32215]

Not placed at a step:
Other members. Genes: TanjilG_11189 (A0A1J7GP51)

Pathway: pyridoxal 5'-phosphate salvage (cofactor metabolism) in Lupinus angustifolius.
